# Photosynthesis > calvin cycle > ribulose-1,5-bisphosphat carboxylase/oxygenase (RuBisCo) activity > RuBisCo assembly > CPN60 chaperonin heterodimer > subunit beta

Organism: Solanum tuberosum
Source: MapMan bin assignment (PLAZA 5.0)

Genes assigned to this bin (3):
- LOC102577525 (chaperonin-60 beta subunit)
- LOC102577751 (ruBisCO large subunit-binding protein subunit beta, chloroplastic)
- PGSC0003DMG400025122

Identifier: 1.2.1.2.1.2
Parent bin: Photosynthesis > calvin cycle > ribulose-1,5-bisphosphat carboxylase/oxygenase (RuBisCo) activity > RuBisCo assembly > CPN60 chaperonin heterodimer
